Organism: Heterocephalus glaber
Source: Rat Genome Database Pathway Ontology annotations
Evidence codes: ISO sequence orthology

Genes annotated directly (2):
- Atp4b (ATPase H+/K+ transporting subunit beta): ISO from SMPDB
- Atp4a (ATPase H+/K+ transporting subunit alpha): ISO from SMPDB

Pathway: rabeprazole pharmacokinetics pathway
The pathway of processing - absorption, distribution, metabolism or elimination - of rabeprazole, a compound in the class of proton pump inhibitors. Genetic variations can result in changes in the availability of the drug.
Identifier: PW:0001847
Parent terms: is a rabeprazole drug pathway
